Tetrahydrofolate biosynthesis in Trichloromonas acetexigens

Class: Cofactor biosynthesis. Proteins placed by automatic annotation (unreviewed entries).

Sub-pathway: 7,8-dihydrofolate from 2-amino-4-hydroxy-6-hydroxymethyl-7,8-dihydropteridine diphosphate and 4-aminobenzoate
Step 2 of 2: tetrahydrofolate synthase (EC 6.3.2.17); dihydrofolate synthase (EC 6.3.2.12). Genes: FL622_04245 (A0A550JJC7)
  (6S)-5,6,7,8-tetrahydrofolyl-(gamma-L-Glu)(n) + L-glutamate + ATP = (6S)-5,6,7,8-tetrahydrofolyl-(gamma-L-Glu)(n+1) + ADP + phosphate + H(+) [RHEA:10580]
  7,8-dihydropteroate + L-glutamate + ATP = 7,8-dihydrofolate + ADP + phosphate + H(+) [RHEA:23584]
  (6R)-5,10-methylenetetrahydrofolyl-(gamma-L-Glu)(n) + L-glutamate + ATP = (6R)-5,10-methylenetetrahydrofolyl-(gamma-L-Glu)(n+1) + ADP + phosphate + H(+) [RHEA:51912]
  10-formyltetrahydrofolyl-(gamma-L-Glu)(n) + L-glutamate + ATP = 10-formyltetrahydrofolyl-(gamma-L-Glu)(n+1) + ADP + phosphate + H(+) [RHEA:51904]

Not placed at a step:
Other members. Genes: folK (FL622_06630, A0A550JGB2)
